Galactose metabolism in Naegleria gruberi strain NEG-M
Subsystem of Path2Models BMID000000141642, a genome-scale metabolic model of Naegleria gruberi strain NEG-M. It holds 5 reactions and 5 genes.
The model assigns no subsystems; reactions are grouped by the KEGG pathway of their KEGG reaction, so a group may be only a fragment of its pathway. Arrows are two-way because the pipeline did not curate directions.

1. alpha-D-Glucose 1-phosphate 1,6-phosphomutase (MNXR34277_i), EC 5.4.2.10, 5.4.2.2, 5.4.2.5, 5.4.2.6, 5.4.2.8
   alpha-D-glucose 6-phosphate(2-) <-> alpha-D-glucose 1-phosphate(2-)  (intracellular)
   Genes: NAEGRDRAFT_39110 or NAEGRDRAFT_82954

2. UTP:alpha-D-glucose-1-phosphate uridylyltransferase (MNXR37123_i), EC 2.7.7.9
   H(+) + diphosphate(3-) + UDP-D-glucose(2-) <-> H(+) + UTP (3-) + alpha-D-glucose 1-phosphate(2-)  (intracellular)
   Genes: NAEGRDRAFT_81056

3. ATP:alpha-D-glucose 6-phosphotransferase (MNXR14890_i), EC 2.7.1.1, 2.7.1.2
   H(+) + alpha-D-glucose 6-phosphate(2-) + ADP <-> ATP + alpha-D-glucose  (intracellular)
   Genes: NAEGRDRAFT_81163

4. alpha-D-Glucose 6-phosphate phosphohydrolase (MNXR14892_i), EC 3.1.3.9
   H2O + alpha-D-glucose 6-phosphate(2-) <-> phosphate + alpha-D-glucose  (intracellular)
   Genes: NAEGRDRAFT_81163

5. sucrose glucohydrolase (MNXR55928_i), EC 3.2.1.10, 3.2.1.20, 3.2.1.26, 3.2.1.48
   sucrose + H2O <-> beta-D-fructofuranose + D-glucopyranose  (intracellular)
   Genes: NAEGRDRAFT_70309

Genes: NAEGRDRAFT_39110, NAEGRDRAFT_82954, NAEGRDRAFT_81163, NAEGRDRAFT_81056, NAEGRDRAFT_70309